EMBL GEMs Shewanella mangrovi YQH10: Pyruvate metabolism
Organism: Shewanella mangrovi YQH10
12 reactions and 17 genes.
The model file names no subsystems; reactions are grouped by the subsystem or pathway that their identifiers have in BiGG, VMH, KEGG or MetaCyc, so a group may be only a fragment of its pathway.

1. Acetate kinase, EC 2.7.2.15
   Acetate + ATP ⇌ Acetyl phosphate + ADP  (cytosol)
   Genes: WP_037440503.1 or WP_037443673.1

2. Phosphotransacetylase, EC 2.3.1.8
   Acetyl-CoA + Phosphate ⇌ Acetyl phosphate + CoA  (cytosol)
   Genes: WP_037440505.1

3. Acetyl-CoA synthetase, EC 6.2.1.1
   Acetate + ATP + CoA → Acetyl-CoA + AMP + Diphosphate  (cytosol)
   Genes: WP_037439777.1 or WP_037442304.1

4. Acetaldehyde dehydrogenase (acetylating), EC 1.2.1.10
   Acetaldehyde + CoA + NAD+ ⇌ Acetyl-CoA + H+ + NADH  (cytosol)
   Genes: WP_037439542.1

5. Acetaldehyde dehydrogenase
   Acetyl-CoA + 2 H+ + 2 NADH → CoA + Ethanol + 2 NAD+  (cytosol)
   Genes: WP_037439542.1

6. Alcohol dehydrogenase (ethanol), EC 1.1.1.71
   Ethanol + NAD+ ⇌ Acetaldehyde + H+ + NADH  (cytosol)
   Genes: WP_037439004.1 or WP_037439542.1 or WP_037439770.1 or WP_037441197.1

7. Alcohol dehydrogenase  reverse rxn  acetaldehyde   ethanol, EC 1.1.1.71
   Acetaldehyde + H+ + NADH → Ethanol + NAD+  (cytosol)
   Genes: WP_037441197.1

8. (S)-Malate:(acceptor) oxidoreductase, EC 1.1.5.4
   FAD + L-Malate → FADH2 + Oxaloacetate  (cytosol)
   Genes: WP_037439010.1

9. Oxaloacetate decarboxylase, EC 4.1.1.3
   H+ + Oxaloacetate → CO2 + Pyruvate  (cytosol)
   Genes: WP_037441930.1 or WP_037443059.1

10. D-lactate dehydrogenase, EC 1.1.1.28
   D-Lactate + NAD+ ⇌ H+ + NADH + Pyruvate  (cytosol)
   Genes: WP_037442647.1

11. Pyruvate formate lyase, EC 2.3.1.54
   CoA + Pyruvate → Acetyl-CoA + Formate  (cytosol)
   Genes: WP_037440497.1 or (WP_037440497.1 and WP_037440499.1)

12. Sodium transport out via ABC system, EC 3.6.3.15, 3.6.3.7
   ATP [cytosol] + H2O [cytosol] + Sodium [cytosol] → ADP [cytosol] + H+ [cytosol] + Phosphate [cytosol] + Sodium [extracellular space]
   Genes: WP_037445375.1 and WP_037445421.1

Genes: WP_037439542.1, WP_037440503.1, WP_037443673.1, WP_037439777.1, WP_037442304.1, WP_037441197.1, WP_037439004.1, WP_037439770.1, WP_037439010.1, WP_037442647.1, WP_037445375.1, WP_037445421.1, WP_037441930.1, WP_037443059.1, WP_037440497.1, WP_037440499.1, WP_037440505.1